# Tyrosine metabolism - Arsenophonus sp. aPb
KEGG pathway arse00350
Organism: Arsenophonus sp. aPb (Prokaryotes > Bacteria > Enterobacteria > Arsenophonus)
The steps and any description are KEGG's general ones. This genome's genes are matched to them by orthology.
Only part of this genome's gene assignments is listed here.
Class: Metabolism > Amino acid metabolism

## Reactions
L-Tyrosine <=> 3-(4-Hydroxyphenyl)pyruvate. L-Tyrosine + 2-Oxoglutarate <=> 3-(4-Hydroxyphenyl)pyruvate + L-Glutamate (R00734, EC 2.6.1.57). Catalysed by aromatic-amino-acid transaminase: QE177_11945.
3,4-Dihydroxyphenylethyleneglycol <=> 3,4-Dihydroxymandelaldehyde. 3,4-Dihydroxyphenylethyleneglycol + NAD+ <=> 3,4-Dihydroxymandelaldehyde + NADH + H+ (R04880, EC 1.1.1.1). Catalysed by acetaldehyde dehydrogenase / alcohol dehydrogenase: adhE (QE177_07330).
